Guanine degradation in Acidiferrobacter thiooxydans

Class: Purine metabolism. Proteins placed by automatic annotation (unreviewed entries).

Other members. Genes: C4900_03360 (A0A368HHG2)
